Peptidoglycan biosynthesis in Pyrobaculum calidifontis (strain JCM 11548 / VA1)
Subsystem of Path2Models BMID000000140479, a genome-scale metabolic model of Pyrobaculum calidifontis (strain JCM 11548 / VA1). It holds 1 reaction and 1 gene.
The model assigns no subsystems; reactions are grouped by the KEGG pathway of their KEGG reaction, so a group may be only a fragment of its pathway. Arrows are two-way because the pipeline did not curate directions.

- H2O + Undecaprenyl diphosphate <=> H(+) + ditrans,octacis-undecaprenyl phosphate + phosphate in the intracellular. undecaprenyl-diphosphate phosphohydrolase (EC 3.6.1.27), encoded by MetaCyc_GIX2_1226_MONOMER.